# Cysteine and methionine metabolism - Burkholderia arboris
KEGG pathway bari00270
Organism: Burkholderia arboris (Prokaryotes > Bacteria > Betaproteobacteria > Burkholderia)
Projected from a reference pathway through KEGG orthologs, so not all of it need apply to this organism.
Class: Metabolism > Amino acid metabolism

Methionine biosynthesis, aspartate => homoserine => methionine (module M00017, partly present)
(1) L-Aspartate => 4-Phospho-L-aspartate. ATP + L-Aspartate <=> ADP + 4-Phospho-L-aspartate (R00480, EC 2.7.2.4). Catalysed by aspartate kinase: NLX30_12100.
(2) 4-Phospho-L-aspartate => L-Aspartate 4-semialdehyde. L-Aspartate 4-semialdehyde + Orthophosphate + NADP+ <=> 4-Phospho-L-aspartate + NADPH + H+ (R02291, EC 1.2.1.11). Catalysed by aspartate-semialdehyde dehydrogenase: asd (NLX30_33490).
(3) L-Aspartate 4-semialdehyde <=> L-Homoserine. L-Homoserine + NAD+ <=> L-Aspartate 4-semialdehyde + NADH + H+ (R01773, EC 1.1.1.3). Catalysed by homoserine dehydrogenase: NLX30_10910. Alternatively: L-Homoserine + NADP+ <=> L-Aspartate 4-semialdehyde + NADPH + H+ (R01775, EC 1.1.1.3). Catalysed by homoserine dehydrogenase: NLX30_10910.
(4) L-Homoserine <=> O-Succinyl-L-homoserine. Succinyl-CoA + L-Homoserine <=> CoA + O-Succinyl-L-homoserine (R01777, EC 2.3.1.46). Catalysed by homoserine O-acetyltransferase/O-succinyltransferase: NLX30_17735.
(5) O-Succinyl-L-homoserine => L-Cystathionine. Reaction R03260. No gene is listed for this step.
(6) From the product of step 3: L-Homoserine => O-Phospho-L-homoserine. Reaction R01771. No gene is listed for this step.
(7) O-Phospho-L-homoserine => L-Cystathionine. Reaction R13363. No gene is listed for this step.
(8) L-Cystathionine => L-Homocysteine. L-Cystathionine + H2O <=> L-Homocysteine + Ammonia + Pyruvate (R01286, EC 4.4.1.13). Catalysed by cysteine-S-conjugate beta-lyase: NLX30_10520, metC (NLX30_20655), metC (NLX30_22395), metC (NLX30_26950).
(9) L-Homocysteine => L-Methionine. 5-Methyltetrahydrofolate + L-Homocysteine <=> Tetrahydrofolate + L-Methionine (R00946, EC 2.1.1.13). Catalysed by 5-methyltetrahydrofolate--homocysteine methyltransferase: NLX30_16795, metH (NLX30_16800). Alternatively: 5-Methyltetrahydropteroyltri-L-glutamate + L-Homocysteine <=> Tetrahydropteroyltri-L-glutamate + L-Methionine (R04405, EC 2.1.1.14). Catalysed by 5-methyltetrahydropteroyltriglutamate--homocysteine methyltransferase: metE (NLX30_24715), NLX30_36290.

Methionine degradation (module M00035, partly present)
(1) L-Methionine => S-Adenosyl-L-methionine. Orthophosphate + Diphosphate + S-Adenosyl-L-methionine <=> ATP + L-Methionine + H2O (R00177, EC 2.5.1.6). Catalysed by S-adenosylmethionine synthetase: metK (NLX30_17640).
(2) S-Adenosyl-L-methionine => S-Adenosyl-L-homocysteine. S-Adenosyl-L-methionine + DNA cytosine <=> S-Adenosyl-L-homocysteine + 5-Methylcytosine in DNA (R04858, EC 2.1.1.37). Catalysed by DNA (cytosine-5)-methyltransferase 1: NLX30_00025.
(3) S-Adenosyl-L-homocysteine => L-Homocysteine. S-Adenosyl-L-homocysteine + H2O <=> Adenosine + L-Homocysteine (R00192, EC 3.13.2.1). Catalysed by adenosylhomocysteinase: ahcY (NLX30_01105).
(4) L-Serine + L-Homocysteine => L-Cystathionine. Reaction R01290. No gene is listed for this step.

Further reactions
* S-Adenosyl-L-methionine => S-Adenosylmethioninamine. S-Adenosyl-L-methionine + H+ <=> S-Adenosylmethioninamine + CO2 (R00178, EC 4.1.1.50). Catalysed by S-adenosylmethionine decarboxylase: speD (NLX30_26885).
* S-Adenosylmethioninamine => 5'-Methylthioadenosine. S-Adenosylmethioninamine + Putrescine <=> 5'-Methylthioadenosine + Spermidine (R01920, EC 2.5.1.16). Catalysed by spermidine synthase: speE (NLX30_03035), NLX30_26860, NLX30_37995.
* 5'-Methylthioadenosine => 5-Methylthio-D-ribose. 5'-Methylthioadenosine + H2O <=> Adenine + 5-Methylthio-D-ribose (R01401, EC 3.2.2.9). Catalysed by adenosylhomocysteine nucleosidase: NLX30_07765.
* 5'-Methylthioadenosine => S-Methyl-5-thio-D-ribose 1-phosphate. 5'-Methylthioadenosine + Orthophosphate <=> Adenine + S-Methyl-5-thio-D-ribose 1-phosphate (R01402, EC 2.4.2.28). Catalysed by purine-nucleoside/S-methyl-5'-thioadenosine phosphorylase / adenosine deaminase: pgeF (NLX30_10590).
* 4-Methylthio-2-oxobutanoic acid => L-Methionine. 4-Methylthio-2-oxobutanoic acid + L-Glutamate <=> L-Methionine + 2-Oxoglutarate (R07396, EC 2.6.1.57). Catalysed by aromatic-amino-acid transaminase: NLX30_12980, NLX30_31165.
* S-Adenosyl-L-homocysteine => S-Ribosyl-L-homocysteine. S-Adenosyl-L-homocysteine + H2O <=> S-Ribosyl-L-homocysteine + Adenine (R00194, EC 3.2.2.9). Catalysed by adenosylhomocysteine nucleosidase: NLX30_07765.
* L-Serine <=> O-Acetyl-L-serine. L-Serine + Acetyl-CoA <=> O-Acetyl-L-serine + CoA (R00586, EC 2.3.1.30). Catalysed by serine O-acetyltransferase: cysE (NLX30_12145), NLX30_20200, NLX30_22575.
* L-Methionine => Methanethiol. L-Methionine + H2O <=> Methanethiol + Ammonia + 2-Oxobutanoate (R00654, EC 4.4.1.11). Catalysed by methionine-gamma-lyase: NLX30_20985.
* Methanethiol => L-Methionine. O-Acetyl-L-homoserine + Methanethiol <=> L-Methionine + Acetate (R00651, EC 2.5.1.49). Catalysed by O-acetylhomoserine (thiol)-lyase: NLX30_19120.
* S-Adenosyl-L-methionine => N-Acyl-L-homoserine lactone + 5'-Methylthioadenosine. Acyl-[acyl-carrier protein] + S-Adenosyl-L-methionine <=> Acyl-carrier protein + 5'-Methylthioadenosine + N-Acyl-L-homoserine lactone (R08940, EC 2.3.1.184). Catalysed by acyl homoserine lactone synthase: NLX30_27865.
* L-Homoserine => O-Acetyl-L-homoserine. Acetyl-CoA + L-Homoserine <=> CoA + O-Acetyl-L-homoserine (R01776, EC 2.3.1.31). Catalysed by homoserine O-acetyltransferase/O-succinyltransferase: NLX30_17735.
* O-Acetyl-L-homoserine => L-Homocysteine. O-Acetyl-L-homoserine + Hydrogen sulfide <=> L-Homocysteine + Acetate (R01287, EC 2.5.1.49). Catalysed by O-acetylhomoserine (thiol)-lyase: NLX30_19120.
* O-Acetyl-L-homoserine => L-Homocysteine. O-Acetyl-L-homoserine + Thiosulfate + Thioredoxin + H+ <=> L-Homocysteine + Sulfite + Thioredoxin disulfide + Acetate (R02026). Catalysed by O-acetylhomoserine (thiol)-lyase: NLX30_19120.
* 2-Oxobutanoate <=> (S)-2-Aminobutanoate. (S)-2-Aminobutanoate + 2-Oxoglutarate <=> 2-Oxobutanoate + L-Glutamate (R10991, EC 2.6.1.42). Catalysed by branched-chain amino acid aminotransferase: NLX30_15345.
* (S)-2-Aminobutanoate => gamma-L-Glutamyl-L-2-aminobutyrate. ATP + L-Glutamate + (S)-2-Aminobutanoate <=> ADP + Orthophosphate + gamma-L-Glutamyl-L-2-aminobutyrate (R10993, EC 6.3.2.2). Catalysed by glutamate---cysteine ligase: gshA (NLX30_16545), gshA (NLX30_18025), gshA (NLX30_22385).
* O-Succinyl-L-homoserine => L-Homocysteine. O-Succinyl-L-homoserine + Hydrogen sulfide <=> L-Homocysteine + Succinate (R01288, EC 2.5.1.-). Catalysed by O-succinylhomoserine sulfhydrylase: NLX30_33420.
* L-Cysteine <=> Pyruvate. L-Cysteine + H2O <=> Hydrogen sulfide + Pyruvate + Ammonia (R00782, EC 4.4.1.13). Catalysed by cysteine-S-conjugate beta-lyase: NLX30_10520, metC.
* Mercaptopyruvate => Pyruvate. Mercaptopyruvate + Thioredoxin <=> Hydrogen sulfide + Pyruvate + Thioredoxin disulfide (R03105, EC 2.8.1.2). Catalysed by thiosulfate/3-mercaptopyruvate sulfurtransferase: NLX30_33935.
* L-Cysteine <=> D-Cysteine (R00903, EC 5.1.1.10). Catalysed by amino-acid racemase: NLX30_12520.
* L-Cystine => Thiocysteine. L-Cystine + H2O <=> Pyruvate + Ammonia + Thiocysteine (R02408, EC 4.4.1.13). Catalysed by cysteine-S-conjugate beta-lyase: NLX30_10520, metC.
* L-Serine => Dehydroalanine. L-Serine <=> Dehydroalanine + H2O (R00590, EC 4.3.1.17). Catalysed by L-serine dehydratase: NLX30_00695, NLX30_25245; L-serine/L-threonine ammonia-lyase: NLX30_06495.
* O-Phospho-L-serine <=> 3-Phosphonooxypyruvate. O-Phospho-L-serine + 2-Oxoglutarate <=> 3-Phosphonooxypyruvate + L-Glutamate (R04173, EC 2.6.1.52). Catalysed by phosphoserine aminotransferase: serC (NLX30_05305).
* 3-Phosphonooxypyruvate <=> 3-Phospho-D-glycerate. 3-Phospho-D-glycerate + NAD+ <=> 3-Phosphonooxypyruvate + NADH + H+ (R01513, EC 1.1.1.95). Catalysed by D-3-phosphoglycerate dehydrogenase / 2-oxoglutarate reductase: NLX30_17905.
* 1-Aminocyclopropane-1-carboxylate => 2-Oxobutanoate. 1-Aminocyclopropane-1-carboxylate + H2O <=> 2-Oxobutanoate + Ammonia (R00997, EC 3.5.99.7). Catalysed by 1-aminocyclopropane-1-carboxylate deaminase: NLX30_21250.
* O-Acetyl-L-serine => S-Sulfo-L-cysteine. O-Acetyl-L-serine + Thiosulfate <=> S-Sulfo-L-cysteine + Acetate (R03132, EC 2.5.1.144). Catalysed by S-sulfo-L-cysteine synthase (O-acetyl-L-serine-dependent): cysM (NLX30_05370).
* L-Methionine S-oxide => L-Methionine. L-Methionine + Thioredoxin disulfide + H2O <=> L-Methionine S-oxide + Thioredoxin (R02025, EC 1.8.4.14). Catalysed by L-methionine (R)-S-oxide reductase: NLX30_05875.
* (2R)-3-Sulfolactate <=> 3-Sulfopyruvate. (2R)-3-Sulfolactate + NAD+ <=> 3-Sulfopyruvate + NADH + H+ (R07136, EC 1.1.1.37). Catalysed by malate dehydrogenase: NLX30_33620.
